# AALP_AA4G002300 targets

Organism: Arabis alpina
Source: PlantRegMap
Method: promoter scan with the factor's binding motif, no further support

Genes with the motif in their promoter (434):
AALP_AA3G359100, AALP_AA2G212100, AALP_AA1G155400, AALP_AA2G152500, AALP_AA4G064800, AALP_AA6G212300, AALP_AA7G180600, AALP_AA6G052000, AALP_AA8G195700, AALP_AA7G132800, AALP_AA3G249000, AALP_AA5G106300, AALP_AA8G133900, AALP_AA3G295400, AALP_AA7G058300, AALP_AA2G110000, AALP_AA8G240300, AALP_AA7G154400, AALP_AA6G026200, AALP_AA3G090300, AALP_AA1G117800, AALP_AA8G080100, AALP_AA3G036000, AALP_AA7G107000, AALP_AA7G235500,
AALP_AA8G041100, AALP_AA6G009300, AALP_AA8G243100, AALP_AA7G061800, AALP_AA5G019700, AALP_AA5G233700, AALP_AA8G053800, AALP_AAs55560U001300, AALP_AA8G403900, AALP_AAs58904U000500, AALP_AA7G115600, AALP_AA6G053400, AALP_AA1G086000, AALP_AA4G248500, AALP_AA8G141200, AALP_AAs42246U000100, AALP_AA8G272200, AALP_AA5G228800, AALP_AA3G191800, AALP_AA2G199800, AALP_AA8G127700, AALP_AAs50902U000500, AALP_AA3G289500, AALP_AA8G013500, AALP_AA3G186600,
AALP_AA1G189300, AALP_AA8G405200, AALP_AA2G061200, AALP_AA4G187200, AALP_AAs66747U001400, AALP_AA8G227400, AALP_AA1G310900, AALP_AA6G029800, AALP_AA1G221700, AALP_AAs58013U000100, AALP_AA6G311400, AALP_AA7G214500, AALP_AA4G159600, AALP_AA5G090300, AALP_AA7G217400, AALP_AA1G253800, AALP_AA2G150400, AALP_AAs63634U000100, AALP_AA1G233100, AALP_AA3G231100, AALP_AAs60890U000400, AALP_AA2G209800, AALP_AA7G259900, AALP_AA3G054300, AALP_AA4G108700,
AALP_AA1G059700, AALP_AA1G281100, AALP_AA2G201400, AALP_AA3G078700, AALP_AA1G225800, AALP_AA4G160600, AALP_AA8G465100, AALP_AA6G296300, AALP_AA7G210700, AALP_AA1G221600, AALP_AA6G043700, AALP_AA1G038400, AALP_AA7G024000, AALP_AA1G075700, AALP_AA8G286500, AALP_AA3G115300, AALP_AA2G143900, AALP_AA6G064100, AALP_AA7G226100, AALP_AA2G108500, AALP_AA7G239600, AALP_AA2G092900, AALP_AA6G048000, AALP_AA5G001700, AALP_AA5G031700,
AALP_AA6G129500, AALP_AA4G180500, AALP_AA2G260400, AALP_AA7G118700, AALP_AA3G246900, AALP_AAs47270U000100, AALP_AA1G038500, AALP_AAs42226U000300, AALP_AAs53917U000100, AALP_AA5G048900, AALP_AA8G101500, AALP_AA6G141500, AALP_AA6G100100, AALP_AA2G189100, AALP_AA7G169800, AALP_AA3G032200, AALP_AA2G127800, AALP_AA2G207400, AALP_AA8G497500, AALP_AA7G180500, AALP_AA3G264500, AALP_AA2G070000, AALP_AA1G220100, AALP_AA6G286200, AALP_AA8G411000,
AALP_AA6G064000, AALP_AA5G021800, AALP_AA2G070500, AALP_AA8G128700, AALP_AA7G149800, AALP_AA6G069100, AALP_AA6G032400, AALP_AA2G215100, AALP_AA6G129300, AALP_AA3G347000, AALP_AA5G291500, AALP_AA1G028200, AALP_AA2G143800, AALP_AAs42262U000400, AALP_AA3G193000, AALP_AA4G207100, AALP_AA2G169400, AALP_AA4G227600, AALP_AA8G116200, AALP_AA4G248600, AALP_AA7G036200, AALP_AA5G054300, AALP_AA8G130100, AALP_AA7G256600, AALP_AA4G173800,
AALP_AA3G111800, AALP_AA3G045100, AALP_AAs62041U000400, AALP_AA2G021100, AALP_AA1G315600, AALP_AAs54867U000100, AALP_AA8G486100, AALP_AA4G212800, AALP_AA6G114800, AALP_AA3G158400, AALP_AA1G148200, AALP_AA2G141600, AALP_AAs58048U000700, AALP_AA5G028400, AALP_AA8G515700, AALP_AA2G240500, AALP_AA4G142800, AALP_AA2G261700, AALP_AA5G077600, AALP_AA8G358300, AALP_AA8G089000, AALP_AA1G149100, AALP_AA4G163000, AALP_AA1G155600, AALP_AA4G121700,
AALP_AA3G336200, AALP_AA5G135500, AALP_AA8G064300, AALP_AA6G189500, AALP_AA1G040300, AALP_AA6G317900, AALP_AA8G106600, AALP_AA6G297200, AALP_AA3G363500, AALP_AA2G217400, AALP_AA8G331000, AALP_AA2G215200, AALP_AA7G244000, AALP_AA8G195300, AALP_AA5G041400, AALP_AA8G396800, AALP_AA5G009700, AALP_AA1G293900, AALP_AA7G007700, AALP_AA5G009900, AALP_AA7G025200, AALP_AA5G291600, AALP_AA5G153700, AALP_AA2G226100, AALP_AA8G205000,
AALP_AA2G066800, AALP_AA8G117800, AALP_AA4G051600, AALP_AA7G043200, AALP_AA3G050400, AALP_AA2G159300, AALP_AA1G130800, AALP_AA2G069900, AALP_AA8G367100, AALP_AA3G269100, AALP_AA5G275800, AALP_AA1G257000, AALP_AAs48877U000100, AALP_AA5G154600, AALP_AA3G203500, AALP_AA3G078800, AALP_AA8G000400, AALP_AAs44202U000100, AALP_AA3G013400, AALP_AA6G202500, AALP_AA7G105300, AALP_AA1G315700, AALP_AA4G109300, AALP_AA6G300300, AALP_AA8G516900,
AALP_AA3G298100, AALP_AA4G008300, AALP_AA1G238100, AALP_AA6G143500, AALP_AA4G018300, AALP_AA3G264200, AALP_AA2G076100, AALP_AA4G127000, AALP_AA2G082500, AALP_AA2G056800, AALP_AAs68826U000100, AALP_AA3G099300, AALP_AA3G221500, AALP_AA3G145200, AALP_AA6G297400, AALP_AA3G114300, AALP_AA1G259000, AALP_AA3G008400, AALP_AA2G243100, AALP_AA2G232500, AALP_AA3G282200, AALP_AA5G213500, AALP_AA6G157500, AALP_AA8G151300, AALP_AA8G319300,
AALP_AA3G207000, AALP_AA5G100700, AALP_AA1G320000, AALP_AA2G057900, AALP_AA6G015600, AALP_AA6G072200, AALP_AAs59235U000100, AALP_AA3G056100, AALP_AA6G332600, AALP_AAs67094U000100, AALP_AA5G074200, AALP_AA7G068100, AALP_AA7G207900, AALP_AA8G144100, AALP_AA4G219900, AALP_AA3G374600, AALP_AA3G199100, AALP_AA3G225300, AALP_AA5G002400, AALP_AAs40503U000600, AALP_AA6G029500, AALP_AA5G270200, AALP_AA3G310900, AALP_AA8G265600, AALP_AA5G022200,
AALP_AA3G037500, AALP_AA1G296400, AALP_AA7G119000, AALP_AA7G271200, AALP_AA3G251700, AALP_AA1G141500, AALP_AA7G106100, AALP_AA8G031800, AALP_AA3G178000, AALP_AA1G099500, AALP_AA3G121700, AALP_AA2G142400, AALP_AA1G157400, AALP_AA8G451400, AALP_AAs52313U000100, AALP_AA8G441700, AALP_AA3G268600, AALP_AA6G065100, AALP_AA3G374200, AALP_AA1G212900, AALP_AA5G271800, AALP_AA5G034100, AALP_AA3G050000, AALP_AA1G065200, AALP_AA7G204900,
AALP_AA6G045800, AALP_AA3G374700, AALP_AAs49647U000100, AALP_AA3G347200, AALP_AA4G032700, AALP_AA2G059000, AALP_AA3G121600, AALP_AA1G227000, MENG, AALP_AAs73464U000100, AALP_AA1G317500, AALP_AAs40498U001000, AALP_AA3G317000, AALP_AA8G450800, AALP_AA7G007800, AALP_AA7G242600, AALP_AA5G172100, AALP_AA6G077100, AALP_AA4G026000, AALP_AA8G176100, AALP_AA1G326200, AALP_AA8G455900, AALP_AA7G154300, AALP_AA5G240200, AALP_AA8G057600,
AALP_AA7G221500, AALP_AA5G019100, AALP_AA3G317600, AALP_AA1G295900, AALP_AA5G054200, AALP_AA2G063900, AALP_AA7G026600, AALP_AA6G127200, AALP_AA3G038700, AALP_AA4G129600, AALP_AA6G049000, AALP_AA6G210800, AALP_AAs45452U000100, AALP_AA1G075300, AALP_AA6G317100, AALP_AAs48021U000700, AALP_AA8G472000, AALP_AA4G212500, AALP_AA6G247800, AALP_AA6G328600, AALP_AA5G220200, AALP_AA1G311700, AALP_AA4G236100, AALP_AA1G313800, AALP_AA4G121100,
AALP_AA1G007600, AALP_AA7G018700, AALP_AA5G246300, AALP_AA5G208300, AALP_AA8G300400, AALP_AA7G071500, AALP_AA7G037300, AALP_AA5G084600, AALP_AA8G091400, AALP_AA3G082800, AALP_AAs42226U000100, AALP_AA3G322700, AALP_AA4G176400, AALP_AA8G242500, AALP_AA8G296900, AALP_AA7G274300, AALP_AAs65482U000100, AALP_AA6G216900, AALP_AA8G130500, AALP_AAs72953U000100, AALP_AA5G058000, AALP_AA2G137200, AALP_AA2G047600, AALP_AA1G048400, AALP_AA5G032200,
AALP_AA7G045800, AALP_AA5G038700, AALP_AA7G234500, AALP_AA1G021900, AALP_AA3G022400, AALP_AA3G288200, AALP_AA1G274500, AALP_AA8G478100, AALP_AA8G042600, AALP_AA8G050900, AALP_AA8G341900, AALP_AA7G082600, AALP_AA8G037900, AALP_AA2G023700, AALP_AA5G249700, AALP_AA3G203600, AALP_AAs65934U000300, AALP_AA6G044100, AALP_AA2G226600, AALP_AA3G087900, AALP_AA6G069300, AALP_AA1G234400, AALP_AA4G050200, AALP_AA6G293700, AALP_AA4G152700,
AALP_AA4G050800, AALP_AA3G156800, AALP_AA3G040300, AALP_AA4G051900, AALP_AA6G042700, AALP_AA8G101700, AALP_AA6G088600, AALP_AA7G229100, AALP_AA6G080300, AALP_AA7G205000, AALP_AA3G020000, AALP_AAs57989U000300, AALP_AAs73144U000100, AALP_AA6G082800, AALP_AA3G127800, AALP_AA7G043300, AALP_AA4G162500, AALP_AA8G165200, AALP_AA2G220000, AALP_AA8G225200, AALP_AA4G111500, AALP_AA4G061400, AALP_AA5G104600, AALP_AA5G098400, AALP_AA8G226700,
AALP_AA7G054100, AALP_AA3G178100, AALP_AA5G101600, AALP_AA5G284300, AALP_AA2G030300, AALP_AA1G115800, AALP_AA8G347200, AALP_AA4G142900, AALP_AA2G161500
